# Edc4
Organism: Rattus norvegicus (translated from human by orthology)
Identifier: F7F707

Regulation collected from pathway and interaction resources:
1. A6IW61 acts on Edc4 [PhosphoSite; PMID 30467221]
2. A6J4J4 acts on Edc4 [SPIKE; PMID 17525332]
3. Binding partners, no direction known: A0A8I5ZZQ3 [HINT, IntAct, Lit-BM-17, SPIKE; PMID 16364915, 21672539, 24510189, 33961781, 35271311, 15231747, 24778252, 26186194, 17145710]; A6IL78 [HINT, Lit-BM-17; PMID 21672539, 25036637]; Dcp1a [HINT, IntAct, SPIKE; PMID 16364915, 19966221, 24510189, 26496610, 35271311, 17145710]; Edc3 [HINT, SPIKE; PMID 16364915, 33961781, 35271311, 17145710]; Xrn1 [HINT, IntAct; PMID 20584987, 24510189, 35271311]